L-lysine biosynthesis via DAP pathway in Photorhabdus khanii NC19

Class: Amino-acid biosynthesis. Proteins placed by automatic annotation (unreviewed entries).

Sub-pathway: (S)-tetrahydrodipicolinate from L-aspartate
Step 1 of 4: aspartate kinase (EC 2.7.2.4). Genes: PTE_02515 (W3V8B0)
  L-aspartate + ATP = 4-phospho-L-aspartate + ADP [RHEA:23776]
Step 1 of 4: aspartate kinase (EC 2.7.2.4); homoserine dehydrogenase (EC 1.1.1.3). Genes: PTE_01693 (W3V8J6), PTE_01101 (W3VBN6)
  L-aspartate + ATP = 4-phospho-L-aspartate + ADP [RHEA:23776]
  L-homoserine + NADP(+) = L-aspartate 4-semialdehyde + NADPH + H(+) [RHEA:15761]
  L-homoserine + NAD(+) = L-aspartate 4-semialdehyde + NADH + H(+) [RHEA:15757]
Step 2 of 4: aspartate-semialdehyde dehydrogenase (EC 1.2.1.11). Genes: asd (PTE_01901, W3V9S2)
  L-aspartate 4-semialdehyde + phosphate + NADP(+) = 4-phospho-L-aspartate + NADPH + H(+) [RHEA:24284]
Step 3 of 4: 4-hydroxy-tetrahydrodipicolinate synthase (EC 4.3.3.7). Genes: dapA (PTE_03728, W3V3K2)
  L-aspartate 4-semialdehyde + pyruvate = (2S,4S)-4-hydroxy-2,3,4,5-tetrahydrodipicolinate + H2O + H(+) [RHEA:34171]
Step 4 of 4: 4-hydroxy-tetrahydrodipicolinate reductase (EC 1.17.1.8). Genes: dapB (PTE_01071, W3VBF3)
  (S)-2,3,4,5-tetrahydrodipicolinate + NADP(+) + H2O = (2S,4S)-4-hydroxy-2,3,4,5-tetrahydrodipicolinate + NADPH + H(+) [RHEA:35331]
  (S)-2,3,4,5-tetrahydrodipicolinate + NAD(+) + H2O = (2S,4S)-4-hydroxy-2,3,4,5-tetrahydrodipicolinate + NADH + H(+) [RHEA:35323]

Sub-pathway: LL-2,6-diaminopimelate from (S)-tetrahydrodipicolinate (succinylase route)
Step 1 of 3: 2,3,4,5-tetrahydropyridine-2,6-dicarboxylate N-succinyltransferase (EC 2.3.1.117). Genes: dapD (PTE_00988, W3V955)
  (S)-2,3,4,5-tetrahydrodipicolinate + succinyl-CoA + H2O = (S)-2-succinylamino-6-oxoheptanedioate + CoA [RHEA:17325]
Step 2 of 3: succinyldiaminopimelate transaminase (EC 2.6.1.17); acetylornithine transaminase (EC 2.6.1.11). Genes: argD (PTE_02147, W3V688), argD (PTE_00868, W3VCN2)
  N-succinyl-(2S,6S)-2,6-diaminopimelate + 2-oxoglutarate = (S)-2-succinylamino-6-oxoheptanedioate + L-glutamate [RHEA:11960]
  N(2)-acetyl-L-ornithine + 2-oxoglutarate = N-acetyl-L-glutamate 5-semialdehyde + L-glutamate [RHEA:18049]
Step 3 of 3: succinyl-diaminopimelate desuccinylase (EC 3.5.1.18). Genes: dapE (PTE_03750, W3V5K4)
  N-succinyl-(2S,6S)-2,6-diaminopimelate + H2O = (2S,6S)-2,6-diaminopimelate + succinate [RHEA:22608]

Sub-pathway: DL-2,6-diaminopimelate from LL-2,6-diaminopimelate
Step 1 of 1: diaminopimelate epimerase (EC 5.1.1.7). Genes: dapF (PTE_01412, W3VCB9)
  (2S,6S)-2,6-diaminopimelate = meso-2,6-diaminopimelate [RHEA:15393]

Sub-pathway: L-lysine from DL-2,6-diaminopimelate
Step 1 of 1: diaminopimelate decarboxylase (EC 4.1.1.20). Genes: lysA (PTE_04241, W3V1W8)
  meso-2,6-diaminopimelate + H(+) = L-lysine + CO2 [RHEA:15101]
